# Protein homeostasis > ubiquitin-proteasome system > 26S proteasome > 19S regulatory particle > non-ATPase components > regulatory component RPN13

Organism: Oryza alta
Source: MapMan bin assignment (PLAZA 5.0)

Genes assigned to this bin (2):
- GWHGAZTO085399
- GWHGAZTO036504

Identifier: 19.2.5.2.2.12
Parent bin: Protein homeostasis > ubiquitin-proteasome system > 26S proteasome > 19S regulatory particle > non-ATPase components
